Pathway: Selenocompound metabolism - Roseiflexus sp. RS-1
KEGG pathway rrs00450
Organism: Roseiflexus sp. RS-1 (Prokaryotes > Bacteria > Chloroflexota > Roseiflexus)
The steps and any description are KEGG's general ones. This genome's genes are matched to them by orthology.
Class: Metabolism > Metabolism of other amino acids

## Reactions
L-Selenocysteine => L-Alanine + Hydrogen selenide. L-Selenocysteine + Reduced acceptor <=> Hydrogen selenide + L-Alanine + Acceptor (R03599, EC 4.4.1.16). Catalysed by cysteine desulfurase / selenocysteine lyase: RoseRS_0710.
Selenate => Adenylyl selenate. ATP + Selenate <=> Diphosphate + Adenylyl selenate (R04929, EC 2.7.7.4). Catalysed by sulfate adenylyltransferase: RoseRS_3336.
L-Selenocysteine => L-Selenocystathionine. O-Phosphorylhomoserine + L-Selenocysteine <=> L-Selenocystathionine + Orthophosphate (R04944, EC 2.5.1.48). Catalysed by cystathionine gamma-synthase: RoseRS_4472, RoseRS_1055.
L-Selenocystathionine => Selenohomocysteine. L-Selenocystathionine + H2O <=> Selenohomocysteine + Ammonia + Pyruvate (R04941, EC 4.4.1.13). Catalysed by cysteine-S-conjugate beta-lyase: RoseRS_0703.
Selenohomocysteine => L-Selenomethionine. Selenohomocysteine + 5-Methyltetrahydropteroyltri-L-glutamate <=> L-Selenomethionine + Tetrahydropteroyltri-L-glutamate (R09365, EC 2.1.1.13, 2.1.1.14). Catalysed by 5-methyltetrahydrofolate--homocysteine methyltransferase: RoseRS_0064; 5-methyltetrahydropteroyltriglutamate--homocysteine methyltransferase: RoseRS_2516.
L-Selenomethionine => Methaneselenol. L-Selenomethionine + H2O <=> Methaneselenol + Ammonia + 2-Oxobutanoate (R04770, EC 4.4.1.11). Catalysed by methionine-gamma-lyase: RoseRS_4038.
L-Selenomethionine => Selenomethionyl-tRNA(Met). ATP + L-Selenomethionine + tRNA(Met) <=> AMP + Diphosphate + Selenomethionyl-tRNA(Met) (R04773, EC 6.1.1.10). Catalysed by methionyl-tRNA synthetase: RoseRS_2037.
L-Selenocysteine => L-Selenocystathionine. O-Succinyl-L-homoserine + L-Selenocysteine <=> L-Selenocystathionine + Succinate (R04946, EC 2.5.1.48). Catalysed by cystathionine gamma-synthase: RoseRS_4472, RoseRS_1055.
Selenite => Hydrogen selenide. Hydrogen selenide + 3 NADP+ + 3 H2O <=> Selenite + 3 NADPH + 5 H+ (R03596, EC 1.8.1.9). Catalysed by thioredoxin reductase (NADPH): RoseRS_0097, RoseRS_1191.
Methylselenic acid => Methaneselenol. 2 NADPH + 2 H+ + Methylselenic acid <=> 2 NADP+ + 2 H2O + Methaneselenol (R09372, EC 1.8.1.9). Catalysed by thioredoxin reductase (NADPH): RoseRS_0097, RoseRS_1191.
